MapMan bin: Cell cycle organisation > cytokinesis > cell-plate formation > SNARE cell-plate vesicle fusion complex > Qc-SNARE component SYP71
Species: Trifolium pratense
Database: MapMan bin assignment (PLAZA 5.0)
Identifier: 13.4.2.3.3
Parent bin: Cell cycle organisation > cytokinesis > cell-plate formation > SNARE cell-plate vesicle fusion complex

Genes assigned to this bin (4):
TPR.G11592, TPR.G28043, TPR.G27565, TPR.G18275
